sphingolipid biosynthesis (mammals)

Organism: Homo sapiens
Source: HumanCyc (gene list; steps from MetaCyc)
The source copy stores no step order; order and directions below are inferred from shared metabolites.

Reactions in order:
1. L-serine + H+ + palmitoyl-CoA => coenzyme A + CO2 + 3-dehydrosphinganine (EC 2.3.1.50; SERINE-C-PALMITOYLTRANSFERASE-RXN)
   enzyme: serine palmitoyltransferase, encoded by SPTLC1 + SPTSSA + SPTLC3, SPTLC2 + SPTLC1 + SPTSSA; evidence: experimental, PMID 9363775. Note: Serine palmitoyltransferase (SPT) catalyzes the pyridoxal-5'-phosphate-dependent condensation of palmitoyl-CoA with L-serine to form 3-dehydrosphinganine [PMID 9363775]. The catalytic core of SPT is considered to be a heterodimer, composed of either SPTLC1 and SPTLC2 or SPTLC1 and SPTLC3 [PMID 17023427]. The enzyme is located on the outer membrane of the endoplasmic reticulum [PMID 12782147]. Studies in yeast have shown that the product of a third gene, Tsc3p, is required for optimal SPT activity [PMID 10713067]. Two analogous proteins, serine palmitoyltransferase small subunit A and serine palmitoyltransferase small subunit B were discovered in mammals despite having no homology with Tsc3p [PMID 19416851]. Each enhanced the activity of human SPT in vitro. The 2 subunits confer different acyl-CoA preferences and allows for 4 distinct human SPT isozymes, serine palmitoyltransferase IA, serine palmitoyltransferase IB, serine palmitoyltransferase IIA and serine palmitoyltransferase IIB. Serine palmitoyltransferase IA and serine palmitoyltransferase IIA preferentially use C14-C16 acyl-CoAs, while serine palmitoyltransferase IB and serine palmitoyltransferase IIB show a preference for C20 acyl-CoAs. SPT activity is ubiquitiously present throughout the body and is essential during embryogenesis [PMID 4020300][PMID 16216550]. Defects in SPTLC2 cause hereditary sensory and autonomic neuropathy type 1C (HSAN1C) [PMID 20920666]. It is characterized by degeneration of dorsal root and autonomic ganglion cells resulting in sensory abnormalities with motor and autonomic dysfunction. The fungal secondary metabolite myriocin is a potent inhibitor of serine palmitoyltransferase [PMID 7794249]. Studies of myriocin mediated immunosuppression led to the development of fingolimod, a compound that disrupts lymphocyte trafficking [PMID 20584883]. Fingolimod has shown promise in the treatment of multiple sclerosis [PMID 21514226].
2. H+ + NADPH + 3-dehydrosphinganine => NADP+ + sphinganine (EC 1.1.1.102; 3-DEHYDROSPHINGANINE-REDUCTASE-RXN)
   enzyme: 3-ketodihydrosphingosine reductase, encoded by KDSR; located in extracellular region; evidence: experimental, PMID 15328338. Note: This NADPH dependent enzyme catalyzes the reduction of sphinganine to 3-dehydrosphinganine on the cytosolic side of the endoplasmic reticulum [PMID 15328338]. The enzyme is encoded by the follicular lymphoma variant translocation-1 (FVT-1) gene, previously identified as being juxtaposed to an immunoglobulin J kappa chain segment by chromosome translocation in follicular lymphoma [PMID 8417785]. It is ubiquitously expressed in a wide variety of tissues with the highest expression in placenta and weakest expression in hematopoetic tissues.
3. sphinganine + an acyl-CoA => a dihydroceramide + coenzyme A + H+ (EC 2.3.1.24; RXN-7792)
4. a dihydroceramide + dioxygen + 2 ferrocytochrome b5 + 2 H+ => an N-acylsphingosine + 2 ferricytochrome b5 + 2 H2O (EC 1.14.19.17; RXN-16332)
   enzyme: dihydroceramide 4-desaturase, encoded by DEGS1; located in endoplasmic reticulum, plasma membrane (sensu Animalia)
5. an N-acyl-sphingosylphosphorylcholine + H2O => an N-acylsphingosine + phosphocholine + H+ (EC 3.1.4.12; RXN-15212)
   follows step 6
6. an N-acylsphingosine + a phosphatidylcholine => an N-acyl-sphingosylphosphorylcholine + a 1,2-diacyl-sn-glycerol (EC 2.7.8.27; RXN-15211)
   follows step 4
7. H2O + a sphingomyelin => sphingosylphosphorylcholine + a fatty acid (EC 3.5.1.109; RXN-12339)
   enzyme: sphingomyelin deacylase, gene not recorded; evidence: experimental, PMID 19443184. Note: Sphingomyelin deacylase is an enzyme that hydrolyzes sphingomyelin or a β-D-glucosyl-N-acylsphingosine at the acyl site to yield their lysoforms sphingosyl-phosphocholine or 1-O-β-D-glucosylsphingosine, respectively. When the enzyme is overexpresses, its activity is leading to the ceramide deficiency that is typical in the disease atopic dermatitis (AD) [PMID 10951276]. Studies have shown that the enzyme's activity is enhanced more than 5-fold in involved stratum corneum, more than 3-fold in uninvolved stratum corneum and approximately 3-fold in the involved epidermis from patients with AD compared with healthy controls [PMID 10970788, 12649340]. There has been some characterization of the enzyme, such as molecular weight, pI, and optimal pH, but the enzyme has not been purified to homogeneity, and no sequence information is available.

Genes (15): SPTLC1, SPTSSA, SPTLC3, SPTLC2, KDSR, DEGS1, CERS1, ENPP7, SGMS1, SGMS2, SMPD1, SMPD2, SMPD3, SMPD4, SPTSSB

Identifier: PWY-7277
Pathway class: Sphingolipid Biosynthesis
Sub-pathways: sphingomyelin metabolism/ceramide salvage; ceramide de novo biosynthesis
Expected taxonomic range: Metazoa
